Organism: Sinimarinibacterium NLF-5-8, genome GCF_010092425.1 (Gammaproteobacteria); 1 of 25 orthologous groups of one pathway present.

- Fha1, Type VI secretion system component, contains N-terminal FHA domain (COG3456): GT972_RS14365 (WP_162079229.1, 300 aa)
Not found in this genome: TssA (COG3515), TssB (COG3516), TssC (COG3517), TssD (COG3157), TssE (COG3518), TssF (COG3519), TssG (COG3520), TssI (COG3501), TssJ (COG3521), TssK (COG3522), TssL (COG3455), TssM (COG3523), TssN (COG6047), TssO (COG6048), PAAR (COG4104), TagF (COG3913), TagJ (COG4455), TagO (COG6040), Tai4 (COG6045), Tsi6 (COG6042), Tsi6 (COG6043), TsiV (COG6046), Tae4 (COG6044), VasL (COG6041)

Pathway or system: Type VI secretion system.
